Cyanoamino acid metabolism in Leishmania donovani
Subsystem of Path2Models BMID000000142254, a genome-scale metabolic model of Leishmania donovani. It holds 3 reactions and 6 genes.
The model assigns no subsystems; reactions are grouped by the KEGG pathway of their KEGG reaction, so a group may be only a fragment of its pathway. Arrows are two-way because the pipeline did not curate directions.

reaction | equation | compartment | EC | gene rule | PMID
MNXR2619_i: 5,10-Methylenetetrahydrofolate:glycine hydroxymethyltransferase | (6R)-5,10-methylenetetrahydrofolate + H2O + glycine <=> L-serine + (6S)-5,6,7,8-tetrahydrofolate | intracellular | 2.1.2.1 | LDBPK_141400 or LDBPK_282530 or LDBPK_364000 | -
MNXR844_i: L-aspartate:ammonia ligase (AMP-forming) | H(+) + diphosphate(3-) + AMP + L-asparagine zwitterion <=> NH4(+) + ATP + L-aspartate(1-) | intracellular | 6.3.1.1, 6.3.5.4 | LDBPK_260790 or LDBPK_150440 or LDBPK_364650 | -
MNXR842_i: L-Asparagine amidohydrolase | NH4(+) + L-aspartate(1-) <=> L-asparagine zwitterion + H2O | intracellular | 3.5.1.1, 3.5.1.38, 3.5.5.4 | LDBPK_150440 or LDBPK_364650 or LDBPK_260790 | -

Genes: LDBPK_260790, LDBPK_150440, LDBPK_364650, LDBPK_141400, LDBPK_282530, LDBPK_364000